AGORA2 Alcaligenes faecalis NBIB 017: Vitamin B2 metabolism
Organism: Alcaligenes faecalis NBIB 017
13 reactions and 12 genes.

reaction | equation | compartment | EC | gene rule | PMID
DB4PS: 3,4-Dihydroxy-2-butanone-4-phosphate synthase | D-ribulose 5-phosphate(2-) -> 3,4-dihydroxy-2-butanone 4-phosphate + Formate + H+ | cytosol | 4.1.99.12 | Alcaligenes_faecalis_NBIB_017__.RAST.CDS.3094 and (Alcaligenes_faecalis_NBIB_017__.RAST.CDS.3094 or Alcaligenes_faecalis_NBIB_017__.RAST.CDS.3676) | -
RBFSa: riboflavin synthase | 4-(1-D-Ribitylamino)-5-aminouracil + 3,4-dihydroxy-2-butanone 4-phosphate -> 6,7-Dimethyl-8-(1-D-ribityl)lumazine + 2 H2O + phosphate | cytosol | 2.5.1.9 | Alcaligenes_faecalis_NBIB_017__.RAST.CDS.692 or Alcaligenes_faecalis_NBIB_017__.RAST.CDS.3095 | -
RBFSb: riboflavin synthase | 2 6,7-Dimethyl-8-(1-D-ribityl)lumazine -> 4-(1-D-Ribitylamino)-5-aminouracil + Riboflavin | cytosol | 2.5.1.9 | Alcaligenes_faecalis_NBIB_017__.RAST.CDS.56 | -
RBFK: Riboflavin Kinase | ATP + Riboflavin -> ADP + FMN + H+ | cytosol | 2.7.1.26 | Alcaligenes_faecalis_NBIB_017__.RAST.CDS.1967 and Alcaligenes_faecalis_NBIB_017__.RAST.CDS.1967 | -
FMNAT: FMN Adenylyltransferase | ATP + FMN + H+ -> FAD + Diphosphate | cytosol | 2.7.7.2 | Alcaligenes_faecalis_NBIB_017__.RAST.CDS.1967 and Alcaligenes_faecalis_NBIB_017__.RAST.CDS.1967 | -
FMNRx: FMN reductase | FMN + H+ + NADH -> Reduced FMN + NAD+ | cytosol | 1.5.1.29 | Alcaligenes_faecalis_NBIB_017__.RAST.CDS.3044 | -
FERO: Ferroxidase | 4 Fe2+ + 4 H+ + O2 -> 4 Fe3+ + 2 H2O | cytosol | 1.16.3.1 | Alcaligenes_faecalis_NBIB_017__.RAST.CDS.102 | -
GTPCII: GTP cyclohydrolase II | GTP + 3 H2O -> 2,5-Diamino-6-hydroxy-4-(5-phosphoribosylamino)-pyrimidine + Formate + 2 H+ + Diphosphate | cytosol | 3.5.4.25 | Alcaligenes_faecalis_NBIB_017__.RAST.CDS.3094 or Alcaligenes_faecalis_NBIB_017__.RAST.CDS.3676 | -
DHPPDA: diaminohydroxyphosphoribosylaminopyrimidine deaminase | 2,5-Diamino-6-hydroxy-4-(5-phosphoribosylamino)-pyrimidine + H2O + H+ -> 5-Amino-6-(5-phosphoribosylamino)uracil + Ammonium | cytosol | 3.5.4.26 | Alcaligenes_faecalis_NBIB_017__.RAST.CDS.3278 and Alcaligenes_faecalis_NBIB_017__.RAST.CDS.3278 | -
APRAUR: 5-amino-6-(5-phosphoribosylamino)uracil reductase | 5-Amino-6-(5-phosphoribosylamino)uracil + H+ + NADPH -> 5-Amino-6-(5-phosphoribitylamino)uracil + NADP+ | cytosol | 1.1.1.193 | Alcaligenes_faecalis_NBIB_017__.RAST.CDS.3278 | -
PMDPHT: pyrimidine phosphatase | 5-Amino-6-(5-phosphoribitylamino)uracil + H2O -> 4-(1-D-Ribitylamino)-5-aminouracil + phosphate | cytosol | 3.1.3.- | - | -
GTPDPK: GTP diphosphokinase | ATP + GTP -> AMP + Guanosine 3-diphosphate 5-triphosphate + H+ | cytosol | 2.7.6.5 | Alcaligenes_faecalis_NBIB_017__.RAST.CDS.2825 or Alcaligenes_faecalis_NBIB_017__.RAST.CDS.253 | -
NTD5_a: 5-Nucleotidase (dTMP) | H2O + NMN -> phosphate + N-Ribosylnicotinamide | cytosol | 3.1.3.35, 3.1.3.5, 3.1.3.89 | Alcaligenes_faecalis_NBIB_017__.RAST.CDS.3420 | -